Phytohormone action > auxin > biosynthesis > indole-3-pyruvic acid (IPyA) pathway > tryptophan aminotransferase
Helianthus annuus, MapMan bin assignment (PLAZA 5.0)

Identifier: 11.2.1.1.1
Parent bin: Phytohormone action > auxin > biosynthesis > indole-3-pyruvic acid (IPyA) pathway

Genes assigned to this bin (4):
HanXRQChr11g0348361, HanXRQChr17g0569941, HanXRQChr07g0197631, HanXRQChr16g0504651
